# Protein homeostasis > ubiquitin-proteasome system > membrane-associated protein degradation > ER-associated protein degradation (ERAD) > substrate processing > deglycosylating peptide:N-glycanase (PNG1)

Organism: Brassica oleracea
Source: MapMan bin assignment (PLAZA 5.0)

Genes assigned to this bin (1):
- BolC7t44530H

Identifier: 19.2.4.2.3.4
Parent bin: Protein homeostasis > ubiquitin-proteasome system > membrane-associated protein degradation > ER-associated protein degradation (ERAD) > substrate processing
